Protein biosynthesis > translation elongation > eEF1 aminoacyl-tRNA binding factor activity > eEF1B eEF1A-GDP-recycling complex
Dioscorea dumetorum, MapMan bin assignment (PLAZA 5.0)

Identifier: 17.5.1.2
Parent bin: Protein biosynthesis > translation elongation > eEF1 aminoacyl-tRNA binding factor activity
Child terms with annotated genes: Protein biosynthesis > translation elongation > eEF1 aminoacyl-tRNA binding factor activity > eEF1B eEF1A-GDP-recycling complex > component eEF1B-beta/-delta (7); Protein biosynthesis > translation elongation > eEF1 aminoacyl-tRNA binding factor activity > eEF1B eEF1A-GDP-recycling complex > component eEF1B-gamma (2)

Protein biosynthesis > translation elongation > eEF1 aminoacyl-tRNA binding factor activity > eEF1B eEF1A-GDP-recycling complex > component eEF1B-beta/-delta (7):
- DDU272G0383
- DDU273G0167
- DDU323G0044
- DDU481G0018
- DDU713G0003
- DDU732G0005
- DDU801G0314

Protein biosynthesis > translation elongation > eEF1 aminoacyl-tRNA binding factor activity > eEF1B eEF1A-GDP-recycling complex > component eEF1B-gamma (2):
DDU693G0822, DDU509G0116
